# Pentose and glucuronate interconversions - Antarcticibacterium arcticum
KEGG pathway anp00040
Organism: Antarcticibacterium arcticum (Prokaryotes > Bacteria > Bacteroidota > Antarcticibacterium)
Derived from the reference map by orthology, which does not show that the pathway is active here.
Class: Metabolism > Carbohydrate metabolism

## Reactions
  UDP-glucose <=> UDP-glucuronate. UDP-glucose + H2O + 2 NAD+ <=> UDP-glucuronate + 2 NADH + 2 H+ (R00286, EC 1.1.1.22). Catalysed by UDPglucose 6-dehydrogenase: FK178_01725.
  D-Glucuronate <=> L-Gulonate. L-Gulonate + NADP+ <=> D-Glucuronate + NADPH + H+ (R01481, EC 1.1.1.2). Catalysed by alcohol dehydrogenase (NADP+): FK178_03175.
  D-Ribulose 5-phosphate <=> D-Xylulose 5-phosphate (R01529, EC 5.1.3.1). Catalysed by ribulose-phosphate 3-epimerase: FK178_00020, rpe (FK178_05400).
